Pathway: Cobalamin transport and metabolism - Brevundimonas vesicularis
KEGG pathway bvc04980
Organism: Brevundimonas vesicularis (Prokaryotes > Bacteria > Alphaproteobacteria > Brevundimonas)
Genes are placed on KEGG's reference pathway by orthology. The organism may not use every step.
Class: Organismal Systems > Digestive system

Interactions and regulation (reference wiring, genes placed by orthology):
- CEP68_08635 [MMAB] activates Cob(II)alamin by binding.
- Cobamide coenzyme activates CEP68_13110 [MUT]/CEP68_13115 [MUT].

Genes:
- CEP68_08635: cob(I)yrinic acid a,c-diamide adenosyltransferase [K00798; EC 2.5.1.17]
- CEP68_13110: methylmalonyl-CoA mutase [K01847; EC 5.4.99.2]
- CEP68_13115: methylmalonyl-CoA mutase [K01847; EC 5.4.99.2]
- CEP68_15160: methionine synthase [K00548; EC 2.1.1.13]
- CEP68_15165: 5-methyltetrahydrofolate--homocysteine methyltransferase [K00548; EC 2.1.1.13]
